Organism: Thecamonas trahens ATCC 50062. Proteins placed by automatic annotation (unreviewed entries).

Sub-pathway: succinyl-CoA from propanoyl-CoA
Step 1 of 3: propionyl-CoA carboxylase (EC 6.4.1.3). Genes: AMSG_00475 (A0A0L0DBM3)
  propanoyl-CoA + hydrogencarbonate + ATP = (S)-methylmalonyl-CoA + ADP + phosphate + H(+) [RHEA:23720]
  butanoyl-CoA + hydrogencarbonate + ATP = (2S)-ethylmalonyl-CoA + ADP + phosphate + H(+) [RHEA:59520]

Pathway: propanoyl-CoA degradation (metabolic intermediate metabolism) in Thecamonas trahens ATCC 50062.
